A KEGG organism pathway
Organism: Zoogloeaceae bacteirum Par-f-2 (Prokaryotes > Bacteria > Betaproteobacteria > unclassified Zoogloeaceae)
Genes are placed on KEGG's reference pathway by orthology. The organism may not use every step.

Reactions:
  Benzoyl phosphate => Benzoate. Benzoyl phosphate + H2O <=> Benzoate + Orthophosphate (R01421, EC 3.6.1.7). Catalysed by acylphosphatase: C3497_10065.
  Phenol => 4-Hydroxybenzoate. 4-Hydroxybenzoate <=> Phenol + CO2 (R01238, EC 4.1.1.61). Catalysed by flavin prenyltransferase: C3497_13350.
  Crotonoyl-CoA => (S)-3-Hydroxybutanoyl-CoA. (S)-3-Hydroxybutanoyl-CoA <=> Crotonoyl-CoA + H2O (R03026, EC 4.2.1.17). Catalysed by enoyl-CoA hydratase: C3497_11505.
  3-Hydroxyaminophenol <=> Aminohydroquinone (R06988, EC 5.4.4.3). Catalysed by 3-(hydroxyamino)phenol mutase: glnA (C3497_02330).
  3-Hydroxyaminophenol <=> 4-Aminocatechol (R09284, EC 5.4.4.3). Catalysed by 3-(hydroxyamino)phenol mutase: glnA.

Name of this pathway: Aminobenzoate degradation - Zoogloeaceae bacteirum Par-f-2
KEGG pathway zpa00627
Class: Metabolism > Xenobiotics biodegradation and metabolism
